One subsystem of EMBL GEMs Zymobacter palmae DSM 10491, a genome-scale metabolic model of Zymobacter palmae DSM 10491: 4 reactions and 7 genes.
The model file names no subsystems; reactions are grouped by the subsystem or pathway that their identifiers have in BiGG, VMH, KEGG or MetaCyc, so a group may be only a fragment of its pathway.

reaction | equation | compartment | EC | gene rule | PMID
Glutaminase | L-Glutamine + H2O → L-Glutamate + Ammonium | periplasm | 6.3.5.5 | WP_051524241.1 or WP_084261691.1 | -
Glutamine synthetase | ATP + L-Glutamate + Ammonium → ADP + L-Glutamine + H+ + Phosphate | cytosol | 6.3.1.2 | WP_027704342.1 or WP_051523676.1 | -
Glutamate synthase (NADPH) | 2-Oxoglutarate + L-Glutamine + H+ + Nicotinamide adenine dinucleotide phosphate - reduced → 2 L-Glutamate + Nicotinamide adenine dinucleotide phosphate | cytosol | 1.4.1.13 | WP_027706234.1 and WP_027706235.1 | -
Glutamate Decarboxylase | L-Glutamate + H+ → 4-Aminobutanoate + CO2 | cytosol | 4.1.1.15 | WP_038277940.1 | -

Genes: WP_027704342.1, WP_051523676.1, WP_038277940.1, WP_051524241.1, WP_084261691.1, WP_027706234.1, WP_027706235.1

Subsystem: Glutamate metabolism